Proteasomal Pup-dependent pathway in Nocardia alba

Class: Protein degradation. Proteins placed by automatic annotation (unreviewed entries).

Other members. Genes: pafA (DFR71_4341, A0A4R1FKI1), pup (DFR71_4338, A0A4R1FLK3), prcB (DFR71_4339, A0A4R1FPJ6), prcA (DFR71_4340, A0A4V2PAY8)
